A KEGG organism pathway
Organism: Methylovorus glucosotrophus (Prokaryotes > Bacteria > Betaproteobacteria > Methylovorus)
Derived from the reference map by orthology, which does not show that the pathway is active here.

## Reaction sequence 1 (genes listed for only part of it)
(1) Sulfur-carrier protein => Adenylyl-[sulfur-carrier protein]. Reaction R07459. No gene is listed for this step.
(2) Adenylyl-[sulfur-carrier protein] => Thiocarboxy-[sulfur-carrier protein]. Reaction R07461. No gene is listed for this step.
(3) New starting compound: Glycine => Iminoglycine. Glycine + Oxygen <=> Iminoglycine + Hydrogen peroxide (R07463, EC 1.4.3.19). Catalysed by glycine oxidase: Msip34_0209.
(4) 1-Deoxy-D-xylulose 5-phosphate + Iminoglycine + Thiocarboxy-[sulfur-carrier protein] => 2-[(2R,5Z)-2-Carboxy-4-methylthiazol-5(2H)-ylidene]ethyl phosphate. 1-Deoxy-D-xylulose 5-phosphate + Iminoglycine + Thiocarboxy-[sulfur-carrier protein] <=> 2-[(2R,5Z)-2-Carboxy-4-methylthiazol-5(2H)-ylidene]ethyl phosphate + Sulfur-carrier protein + 2 H2O (R10247, EC 2.8.1.10). Catalysed by thiazole synthase: Msip34_2782.
(5) 2-[(2R,5Z)-2-Carboxy-4-methylthiazol-5(2H)-ylidene]ethyl phosphate => 2-(2-Carboxy-4-methylthiazol-5-yl)ethyl phosphate. Reaction R09977. No gene is listed for this step.
(6) New starting compound: Aminoimidazole ribotide => 4-Amino-2-methyl-5-(phosphooxymethyl)pyrimidine. Aminoimidazole ribotide + S-Adenosyl-L-methionine <=> 4-Amino-2-methyl-5-(phosphooxymethyl)pyrimidine + 5'-Deoxyadenosine + L-Methionine + Formate + CO (R03472, EC 4.1.99.17). Catalysed by phosphomethylpyrimidine synthase: Msip34_2617.
(7) 4-Amino-2-methyl-5-(phosphooxymethyl)pyrimidine => 4-Amino-5-hydroxymethyl-2-methylpyrimidine diphosphate. ATP + 4-Amino-2-methyl-5-(phosphooxymethyl)pyrimidine <=> ADP + 4-Amino-5-hydroxymethyl-2-methylpyrimidine diphosphate (R04509, EC 2.7.4.7). Catalysed by hydroxymethylpyrimidine/phosphomethylpyrimidine kinase: Msip34_1289, Msip34_2800.
(8) 4-Amino-5-hydroxymethyl-2-methylpyrimidine diphosphate + 2-(2-Carboxy-4-methylthiazol-5-yl)ethyl phosphate => Thiamin monophosphate. 4-Amino-5-hydroxymethyl-2-methylpyrimidine diphosphate + 2-(2-Carboxy-4-methylthiazol-5-yl)ethyl phosphate <=> Thiamin monophosphate + Diphosphate + CO2 (R10712, EC 2.5.1.3). Catalysed by thiamine-phosphate pyrophosphorylase: Msip34_2801.
(9) Thiamin monophosphate => Thiamin diphosphate. ATP + Thiamin monophosphate <=> ADP + Thiamin diphosphate (R00617, EC 2.7.4.16). Catalysed by thiamine-monophosphate kinase: Msip34_2186.

## Reaction sequence 2 (genes listed for only part of it)
(1) 5-(2-Hydroxyethyl)-4-methylthiazole => 4-Methyl-5-(2-phosphooxyethyl)thiazole. Reaction R04448. No gene is listed for this step.
(2) New starting compound: 4-Amino-5-hydroxymethyl-2-methylpyrimidine => 4-Amino-2-methyl-5-(phosphooxymethyl)pyrimidine. ATP + 4-Amino-5-hydroxymethyl-2-methylpyrimidine <=> ADP + 4-Amino-2-methyl-5-(phosphooxymethyl)pyrimidine (R03471, EC 2.7.1.49). Catalysed by hydroxymethylpyrimidine/phosphomethylpyrimidine kinase: Msip34_1289, Msip34_2800.
(3) 4-Amino-2-methyl-5-(phosphooxymethyl)pyrimidine => 4-Amino-5-hydroxymethyl-2-methylpyrimidine diphosphate. Reaction R04509 (Msip34_1289, Msip34_2800), as in step 7 of reaction sequence 1.
(4) 4-Amino-5-hydroxymethyl-2-methylpyrimidine diphosphate + 4-Methyl-5-(2-phosphooxyethyl)thiazole => Thiamin monophosphate. 4-Amino-5-hydroxymethyl-2-methylpyrimidine diphosphate + 4-Methyl-5-(2-phosphooxyethyl)thiazole <=> Diphosphate + Thiamin monophosphate (R03223, EC 2.5.1.3). Catalysed by thiamine-phosphate pyrophosphorylase: Msip34_2801.

## Further reactions
- Thiamin monophosphate => Thiamine. Thiamin monophosphate + H2O <=> Thiamine + Orthophosphate (R02135, EC 3.1.3.1, 3.1.3.100). Catalysed by alkaline phosphatase: Msip34_1022; ribosome biogenesis GTPase / thiamine phosphate phosphatase: Msip34_1441.
- Thiamin diphosphate => Thiamin monophosphate. Thiamin diphosphate + H2O <=> Thiamin monophosphate + Orthophosphate (R00615, EC 3.6.1.-). Catalysed by ribosome biogenesis GTPase / thiamine phosphate phosphatase: Msip34_1441.
- Thiamin diphosphate => Thiamin triphosphate. Thiamin diphosphate + ADP <=> Thiamin triphosphate + AMP (R11319, EC 2.7.4.3). Catalysed by adenylate kinase: Msip34_0575.
- D-Glyceraldehyde 3-phosphate + Pyruvate => 1-Deoxy-D-xylulose 5-phosphate. Pyruvate + D-Glyceraldehyde 3-phosphate <=> 1-Deoxy-D-xylulose 5-phosphate + CO2 (R05636, EC 2.2.1.7). Catalysed by 1-deoxy-D-xylulose-5-phosphate synthase: Msip34_0596.
- [Enzyme]-cysteine + L-Cysteine => [Enzyme]-S-sulfanylcysteine. [Enzyme]-cysteine + L-Cysteine <=> [Enzyme]-S-sulfanylcysteine + L-Alanine (R07460, EC 2.8.1.7). Catalysed by cysteine desulfurase: Msip34_1847, Msip34_1848.

Name of this pathway: Thiamine metabolism - Methylovorus glucosotrophus
KEGG pathway mei00730
Class: Metabolism > Metabolism of cofactors and vitamins
